# One carbon pool by folate - Methylovirgula ligni
KEGG pathway mlg00670
Organism: Methylovirgula ligni (Prokaryotes > Bacteria > Alphaproteobacteria > Methylovirgula)
Derived from the reference map by orthology, which does not show that the pathway is active here.
Class: Metabolism > Metabolism of cofactors and vitamins

C1-unit interconversion, prokaryotes (module M00140, complete in this genome)
Step 1: Tetrahydrofolate <=> 5,10-Methylenetetrahydrofolate. 5,10-Methylenetetrahydrofolate + Glycine + H2O <=> Tetrahydrofolate + L-Serine (R00945, EC 2.1.2.1). Catalysed by glycine hydroxymethyltransferase: glyA (CWB41_10305).
Step 2: 5,10-Methylenetetrahydrofolate <=> 5,10-Methenyltetrahydrofolate. 5,10-Methylenetetrahydrofolate + NADP+ <=> 5,10-Methenyltetrahydrofolate + NADPH (R01220, EC 1.5.1.5). Catalysed by methylenetetrahydrofolate/methylenetetrahydromethanopterin dehydrogenase (NADP+): CWB41_15800.
Step 3: 5,10-Methenyltetrahydrofolate <=> 10-Formyltetrahydrofolate. 5,10-Methenyltetrahydrofolate + H2O <=> 10-Formyltetrahydrofolate + H+ (R01655, EC 3.5.4.9). Catalysed by methenyltetrahydrofolate cyclohydrolase: CWB41_15795.
Step 4: 10-Formyltetrahydrofolate <=> Tetrahydrofolate. Tetrahydrofolate + Formate + ATP <=> ADP + Orthophosphate + 10-Formyltetrahydrofolate (R00943, EC 6.3.4.3). Catalysed by formate--tetrahydrofolate ligase: CWB41_14880.

Methionine degradation (module M00035, partly present)
Step 1: L-Methionine => S-Adenosyl-L-methionine. Orthophosphate + Diphosphate + S-Adenosyl-L-methionine <=> ATP + L-Methionine + H2O (R00177, EC 2.5.1.6). Catalysed by S-adenosylmethionine synthetase: CWB41_03970.
Step 2: S-Adenosyl-L-methionine => S-Adenosyl-L-homocysteine. Reaction R04858. No gene is listed for this step.
Step 3: S-Adenosyl-L-homocysteine => L-Homocysteine. S-Adenosyl-L-homocysteine + H2O <=> Adenosine + L-Homocysteine (R00192, EC 3.13.2.1). Catalysed by adenosylhomocysteinase: CWB41_09300.
Step 4: L-Serine + L-Homocysteine => L-Cystathionine. Reaction R01290. No gene is listed for this step.

Further reactions
  5-Methyltetrahydrofolate <=> Tetrahydrofolate. 5-Methyltetrahydrofolate + L-Homocysteine <=> Tetrahydrofolate + L-Methionine (R00946, EC 2.1.1.13). Catalysed by 5-methyltetrahydrofolate--homocysteine methyltransferase: CWB41_00575.
  5,10-Methylenetetrahydrofolate <=> Dihydrofolate. dUMP + 5,10-Methylenetetrahydrofolate <=> Dihydrofolate + dTMP (R02101, EC 2.1.1.45). Catalysed by thymidylate synthase: thyA (CWB41_06600).
  Dihydrofolate <=> Tetrahydrofolate. Tetrahydrofolate + NAD+ <=> Dihydrofolate + NADH + H+ (R00936, EC 1.5.1.3). Catalysed by dihydrofolate reductase: CWB41_06710.
  Dihydrofolate <=> Tetrahydrofolate. Tetrahydrofolate + NADP+ <=> Dihydrofolate + NADPH + H+ (R00939, EC 1.5.1.3). Catalysed by dihydrofolate reductase: CWB41_06710.
  5,10-Methylenetetrahydrofolate => 5-Methyltetrahydrofolate. 5-Methyltetrahydrofolate + NAD+ <=> 5,10-Methylenetetrahydrofolate + NADH + H+ (R07168, EC 1.5.1.54). Catalysed by methylenetetrahydrofolate reductase (NADH): metF (CWB41_00570).
  Folinic acid => 5,10-Methenyltetrahydrofolate. ATP + Folinic acid + H+ <=> ADP + Orthophosphate + 5,10-Methenyltetrahydrofolate (R02301, EC 6.3.3.2). Catalysed by 5-formyltetrahydrofolate cyclo-ligase: CWB41_01935.
  5,10-Methenyltetrahydrofolate => Tetrahydrofolate. 5'-Phosphoribosylglycinamide + 5,10-Methenyltetrahydrofolate + H2O <=> 5'-Phosphoribosyl-N-formylglycinamide + Tetrahydrofolate (R04326, EC 2.1.2.2). Catalysed by phosphoribosylglycinamide formyltransferase 1: CWB41_11930.
  10-Formyltetrahydrofolate <=> Tetrahydrofolate. 10-Formyltetrahydrofolate + 5'-Phosphoribosylglycinamide <=> Tetrahydrofolate + 5'-Phosphoribosyl-N-formylglycinamide (R04325, EC 2.1.2.2). Catalysed by phosphoribosylglycinamide formyltransferase 1: CWB41_11930.
  10-Formyltetrahydrofolate <=> Tetrahydrofolate. 10-Formyltetrahydrofolate + 1-(5'-Phosphoribosyl)-5-amino-4-imidazolecarboxamide <=> Tetrahydrofolate + 1-(5'-Phosphoribosyl)-5-formamido-4-imidazolecarboxamide (R04560, EC 2.1.2.3). Catalysed by phosphoribosylaminoimidazolecarboxamide formyltransferase / IMP cyclohydrolase: purH (CWB41_02995).
  Folate => Tetrahydrofolate. Tetrahydrofolate + 2 NAD+ <=> Folate + 2 NADH + 2 H+ (R00937, EC 1.5.1.3). Catalysed by dihydrofolate reductase: CWB41_06710.
  Folate => Tetrahydrofolate. Tetrahydrofolate + 2 NADP+ <=> Folate + 2 NADPH + 2 H+ (R00940, EC 1.5.1.3). Catalysed by dihydrofolate reductase: CWB41_06710.
  Folate <=> Dihydrofolate. Dihydrofolate + NAD+ <=> Folate + NADH + H+ (R02235, EC 1.5.1.3). Catalysed by dihydrofolate reductase: CWB41_06710.
  Folate <=> Dihydrofolate. Dihydrofolate + NADP+ <=> Folate + NADPH + H+ (R02236, EC 1.5.1.3). Catalysed by dihydrofolate reductase: CWB41_06710.

Other genes on the map
  lpdA (CWB41_04240): dihydrolipoyl dehydrogenase [K00382; EC 1.8.1.4]
  CWB41_06230: dihydrolipoyl dehydrogenase [K00382; EC 1.8.1.4]
  lpdA (CWB41_14365): dihydrolipoyl dehydrogenase [K00382; EC 1.8.1.4]
  gcvH (CWB41_04085): glycine cleavage system protein H [K02437]

Modules complete in this genome
  C1-unit interconversion, prokaryotes (M00140)
